AMP biosynthesis via salvage pathway in Companilactobacillus kimchiensis

Class: Purine metabolism. Proteins placed by automatic annotation (unreviewed entries).

Sub-pathway: AMP from ADP
Step 1 of 1: adenylate kinase (EC 2.7.4.3). Genes: adk (IV57_GL001272, A0A0R2L9T2)
  AMP + ATP = 2 ADP [RHEA:12973]

Sub-pathway: AMP from adenine
Step 1 of 1: adenine phosphoribosyltransferase (EC 2.4.2.7). Genes: apt (IV57_GL000253, A0A0R2LGJ6)
  AMP + diphosphate = 5-phospho-alpha-D-ribose 1-diphosphate + adenine [RHEA:16609]
